Organism: Solanum lycopersicum
Source: MapMan bin assignment (MapMan store resource 539)

Genes assigned to this bin (2):
- LOC101252944 (acetolactate synthase small subunit 2, chloroplastic)
- Solyc12g019300

MapMan bin: Amino acid metabolism > aspartate group amino acid biosynthesis > aspartate-derived amino acids > isoleucine > acetolactate synthase complex > regulatory subunit
Identifier: 4.2.2.8.3.2
Parent bin: Amino acid metabolism > aspartate group amino acid biosynthesis > aspartate-derived amino acids > isoleucine > acetolactate synthase complex
